MapMan bin: Chromatin organisation > DNA methylation > RNA-directed DNA methylation (RdDM) pathway > downstream SUVH-DNAJ methylation reader complex > methylated DNA binding component SUVH1/3
Species: Allium sativum
Database: MapMan bin assignment (PLAZA 5.0)
Identifier: 12.5.1.16.1
Parent bin: Chromatin organisation > DNA methylation > RNA-directed DNA methylation (RdDM) pathway > downstream SUVH-DNAJ methylation reader complex

Genes assigned to this bin (4):
- Asa6G01947
- Asa4G03709
- Asa7G07174
- Asa5G05814
